Protein homeostasis > ubiquitin-proteasome system > 26S proteasome > 19S regulatory particle > ATPase components > regulatory component RPT3
Sorghum bicolor, MapMan bin assignment (PLAZA 5.0)

Identifier: 19.2.5.2.1.3
Parent bin: Protein homeostasis > ubiquitin-proteasome system > 26S proteasome > 19S regulatory particle > ATPase components

Genes assigned to this bin (1):
- LOC8062221 (26S protease regulatory subunit 6B homolog)
